A KEGG organism pathway
Organism: Bacteroides ovatus (Prokaryotes > Bacteria > Bacteroidota > Bacteroides)
Projected from a reference pathway through KEGG orthologs, so not all of it need apply to this organism.

Reactions
- L-Alanine <=> D-Alanine (R00401, EC 5.1.1.1). Catalysed by Alr-MurF fusion protein: alr (Bovatus_04350).
- D-Alanine => D-Alanyl-D-alanine. ATP + 2 D-Alanine <=> ADP + Orthophosphate + D-Alanyl-D-alanine (R01150, EC 6.3.2.4). Catalysed by D-alanine-D-alanine ligase: ddl (Bovatus_03817).
- D-Glutamine => D-Glutamate. D-Glutamine + H2O <=> D-Glutamate + Ammonia (R01579, EC 3.5.1.2). Catalysed by glutaminase: glsA1 (Bovatus_02706).
- D-Glutamate => UDP-N-acetylmuramoyl-L-alanyl-D-glutamate. ATP + UDP-N-acetylmuramoyl-L-alanine + D-Glutamate <=> ADP + Orthophosphate + UDP-N-acetylmuramoyl-L-alanyl-D-glutamate (R02783, EC 6.3.2.9). Catalysed by UDP-N-acetylmuramoylalanine--D-glutamate ligase: murD (Bovatus_03585).
- N-Acetyl-D-glutamate <=> N-Acetyl-L-glutamate (R13097, EC 5.1.1.25). Catalysed by L-Ala-D/L-Glu epimerase / N-acetyl-D-glutamate racemase: Bovatus_01333.
- L-Glutamate <=> D-Glutamate (R00260, EC 5.1.1.3). Catalysed by glutamate racemase: murI (Bovatus_03828).
- LL-2,6-Diaminoheptanedioate <=> meso-2,6-Diaminoheptanedioate (R02735, EC 5.1.1.7). Catalysed by diaminopimelate epimerase: dapF (Bovatus_01200).
- meso-2,6-Diaminoheptanedioate => L-Lysine. meso-2,6-Diaminoheptanedioate <=> L-Lysine + CO2 (R00451, EC 4.1.1.20). Catalysed by diaminopimelate decarboxylase: lysA_1 (Bovatus_01125), lysA_2 (Bovatus_01408).

The pathway described above: D-Amino acid metabolism - Bacteroides ovatus
KEGG pathway boa00470
Class: Metabolism > Metabolism of other amino acids
